Organism: Fasciola hepatica. Proteins placed by automatic annotation (unreviewed entries).

Member: glycine hydroxymethyltransferase (EC 2.1.2.1). Genes: D915_008420 (A0A4E0R5Z1), D915_004602 (A0A4E0RBH2)
  (6R)-5,10-methylene-5,6,7,8-tetrahydrofolate + glycine + H2O = (6S)-5,6,7,8-tetrahydrofolate + L-serine [RHEA:15481]

Pathway: tetrahydrofolate interconversion (one-carbon metabolism) in Fasciola hepatica.
